Pyruvate metabolism - Lacrimispora sinapis
KEGG pathway lsia00620
Organism: Lacrimispora sinapis (Prokaryotes > Bacteria > Clostridia > Lacrimispora)
Projected from a reference pathway through KEGG orthologs, so not all of it need apply to this organism.
Only part of this genome's gene assignments is listed here.
Class: Metabolism > Carbohydrate metabolism

[Phosphate acetyltransferase-acetate kinase pathway, acetyl-CoA => acetate (module M00579, complete in this genome)]
1) Acetyl-CoA <=> Acetyl phosphate. Acetyl-CoA + Orthophosphate <=> CoA + Acetyl phosphate (R00230, EC 2.3.1.8). Catalysed by phosphate acetyltransferase: pta (VIG27_17620); putative phosphotransacetylase: VIG27_08195.
2) Acetyl phosphate <=> Acetate. ATP + Acetate <=> ADP + Acetyl phosphate (R00315, EC 2.7.2.1). Catalysed by acetate kinase: VIG27_16825.

[Further reactions]
Pyruvate <=> Acetyl-CoA. 2 Reduced ferredoxin + Acetyl-CoA + CO2 + 2 H+ <=> 2 Oxidized ferredoxin + Pyruvate + CoA (R01196, EC 1.2.7.1). Catalysed by pyruvate-ferredoxin/flavodoxin oxidoreductase: nifJ (VIG27_07315).
Pyruvate <=> Acetyl-CoA. Pyruvate + CoA + Oxidized flavodoxin <=> Acetyl-CoA + CO2 + Reduced flavodoxin (R10866, EC 1.2.8.1). Catalysed by pyruvate-ferredoxin/flavodoxin oxidoreductase: nifJ.
Pyruvate <=> Phosphoenolpyruvate. ATP + Pyruvate + Orthophosphate <=> AMP + Phosphoenolpyruvate + Diphosphate (R00206, EC 2.7.9.1). Catalysed by pyruvate, orthophosphate dikinase: ppdK (VIG27_12970).
Phosphoenolpyruvate => Pyruvate. ATP + Pyruvate <=> ADP + Phosphoenolpyruvate (R00200, EC 2.7.1.40). Catalysed by pyruvate kinase: pyk (VIG27_14155).
Acetyl phosphate => Acetate. Acetyl phosphate + H2O <=> Acetate + Orthophosphate (R00317, EC 3.6.1.7). Catalysed by acylphosphatase: VIG27_08075.
Acetyl-CoA + Formate <=> Pyruvate. Acetyl-CoA + Formate <=> CoA + Pyruvate (R00212, EC 2.3.1.54). Catalysed by formate C-acetyltransferase: pflB (VIG27_01460).
Acetyl-CoA => Malonyl-CoA. ATP + Acetyl-CoA + HCO3- <=> ADP + Orthophosphate + Malonyl-CoA (R00742, EC 6.4.1.2). Catalysed by acetyl-CoA carboxylase, biotin carboxylase subunit: VIG27_00195; acetyl-CoA carboxylase biotin carboxyl carrier protein: accB (VIG27_00185).
Acetyl-CoA => alpha-Isopropylmalate. alpha-Isopropylmalate + CoA <=> Acetyl-CoA + 3-Methyl-2-oxobutanoic acid + H2O (R01213, EC 2.3.3.13). Catalysed by 2-isopropylmalate synthase: leuA (VIG27_14950).
(R)-Lactate => Pyruvate. (R)-Lactate + 2 NAD+ + 2 Reduced ferredoxin <=> Pyruvate + 2 NADH + 2 Oxidized ferredoxin (R13049, EC 1.1.1.436). Catalysed by lactate dehydrogenase (NAD+,ferredoxin) subunit LctB: VIG27_11220.
Phosphoenolpyruvate => Pyruvate. Nucleoside triphosphate + Pyruvate <=> NDP + Phosphoenolpyruvate (R02320, EC 2.7.1.40). Catalysed by pyruvate kinase: pyk.
(S)-Malate <=> Fumarate. (S)-Malate <=> Fumarate + H2O (R01082, EC 4.2.1.2). Catalysed by fumarate hydratase subunit beta: VIG27_00050.
(S)-Lactate <=> Pyruvate. (S)-Lactate + NAD+ <=> Pyruvate + NADH + H+ (R00703, EC 1.1.1.27). Catalysed by L-lactate dehydrogenase: VIG27_05330.
(S)-Lactate <=> (R)-Lactate (R01450, EC 5.1.2.1). Catalysed by lactate racemase: larA (VIG27_11545).
(S)-Lactate => Pyruvate. (S)-Lactate + 2 NAD+ + 2 Reduced ferredoxin <=> Pyruvate + 2 NADH + 2 Oxidized ferredoxin (R13050, EC 1.1.1.436). Catalysed by lactate dehydrogenase (NAD+,ferredoxin) subunit LctB: VIG27_11220.
Acetaldehyde <=> Acetyl-CoA. Acetaldehyde + CoA + NAD+ <=> Acetyl-CoA + NADH + H+ (R00228, EC 1.2.1.10). Catalysed by acetaldehyde dehydrogenase / alcohol dehydrogenase: adhE (VIG27_17505).
Acetaldehyde <=> Acetate. Acetaldehyde + NAD+ + H2O <=> Acetate + NADH + H+ (R00710, EC 1.2.1.3). Catalysed by aldehyde dehydrogenase (NAD+): VIG27_16470.
Ethanol <=> Acetaldehyde. Ethanol + NAD+ <=> Acetaldehyde + NADH + H+ (R00754, EC 1.1.1.1). Catalysed by acetaldehyde dehydrogenase / alcohol dehydrogenase: adhE.

[Modules complete in this genome]
Phosphate acetyltransferase-acetate kinase pathway, acetyl-CoA => acetate (M00579)
Pyruvate oxidation, pyruvate => acetyl-CoA (M00307)
